Streptomycin biosynthesis in Streptomyces sudanensis
Subsystem of 436397.5 (emmamglass/ProbioticsAndWomensHealth), a genome-scale metabolic model of Streptomyces sudanensis. It holds 6 reactions and 12 genes.
The model file names no subsystems; reactions are grouped by the subsystem or pathway that their identifiers have in BiGG, VMH, KEGG or MetaCyc, so a group may be only a fragment of its pathway.
Identifiers like mtim:DIR46_18455 are KEGG genes, often of other species, which seem to stand in for this genome's matching genes.

- D-Glucose + ATP ⇌ ADP + H+ + D-glucose-6-phosphate in the cytosol. Hexokinase (EC 2.7.1.1, 2.7.1.2), encoded by mtim:DIR46_18455 or dau:Daud_0297 or pand:DRB87_05290 or srn:A4G23_01315 or srn:A4G23_04851.
- Inositol 3-phosphate + H2O → Phosphate + L-Inositol in the cytosol. Myo-Inositol-1(Or 4)-Monophosphatase (EC 3.1.3.25), encoded by rru:Rru_A1687 or salj:SMD11_4032.
- NAD + L-Inositol ⇌ 2-Inosose + NADH + H+ in the cytosol. myo-Inositol:NAD+ 2-oxidoreductase (EC 1.1.1.18), encoded by sgs:AVL59_15585.
- Streptomycin + ATP ⇌ Streptomycin 6-phosphate + ADP + H+ in the cytosol. ATP:streptomycin 6-phosphotransferase (EC 2.7.1.72), encoded by strd:NI25_07775 or srn:A4G23_04225.
- dTDPglucose → H2O + dTDP-4-oxo-6-deoxy-D-glucose in the cytosol. Dtdp-Glucose 4,6-Dehydratase (EC 4.2.1.46), encoded by hma:rrnAC2178.
- dTDP-4-oxo-6-deoxy-D-glucose ⇌ dTDP-4-oxo-L-rhamnose in the cytosol. dTDP-4-dehydro-6-deoxy-D-glucose 3,5-epimerase (EC 5.1.3.13), encoded by mln:A9174_00995.